MapMan bin: Protein biosynthesis > ribosome biogenesis > rRNA biosynthesis > rRNA transcription > rDNA chromatin transcription factor (NCL)
Species: Setaria italica
Database: MapMan bin assignment (PLAZA 5.0)
Identifier: 17.1.1.1.1
Parent bin: Protein biosynthesis > ribosome biogenesis > rRNA biosynthesis > rRNA transcription

Genes assigned to this bin (2):
- Seita.6G035600
- Seita.9G227300
